Organism: Prasinoderma coloniale
Source: MapMan bin assignment (PLAZA 5.0)

Genes assigned to this bin (1):
- PRCOL_00000976

MapMan bin: Cytoskeleton organisation > microtubular network > microtubule Tubulin heterodimer formation > gamma-Tubulin Ring Complex (gamma-TuRC) > component GCP4
Identifier: 20.1.2.1.4
Parent bin: Cytoskeleton organisation > microtubular network > microtubule Tubulin heterodimer formation > gamma-Tubulin Ring Complex (gamma-TuRC)
